# Nucleotide excision repair - Permianibacter aggregans
KEGG pathway pagr03420
Organism: Permianibacter aggregans (Prokaryotes > Bacteria > other Gammaproteobacteria > Permianibacter)
The steps and any description are KEGG's general ones. This genome's genes are matched to them by orthology.
Class: Genetic Information Processing > Replication and repair

Genes:
- E2H98_00565: transcription-repair coupling factor [K03723; EC 5.6.2.4]
- uvrA (E2H98_14790): excinuclease ABC subunit UvrA [K03701]
- uvrB (E2H98_17395): excinuclease ABC subunit UvrB [K03702]
- uvrC (E2H98_18850): excinuclease ABC subunit UvrC [K03703]
- uvrD (E2H98_09940): DNA helicase II [K03657; EC 5.6.2.4]
- polA (E2H98_09880): DNA polymerase I [K02335; EC 2.7.7.7]
- ligA (E2H98_17940): NAD-dependent DNA ligase LigA [K01972; EC 6.5.1.2]
